Pathway: beta-Alanine metabolism - Proteiniclasticum sp. QWL-01
KEGG pathway proq00410
Organism: Proteiniclasticum sp. QWL-01 (Prokaryotes > Bacteria > Clostridia > Proteiniclasticum)
The steps and any description are KEGG's general ones. This genome's genes are matched to them by orthology.
Only part of this genome's gene assignments is listed here.
Class: Metabolism > Metabolism of other amino acids

Reactions
- Propanoyl-CoA <=> Propenoyl-CoA. Electron-transferring flavoprotein + Propanoyl-CoA <=> Reduced electron-transferring flavoprotein + Propenoyl-CoA (R04432, EC 1.3.8.1). Catalysed by butyryl-CoA dehydrogenase: P6M73_04560.
- beta-Alanine => Pantothenate. ATP + (R)-Pantoate + beta-Alanine <=> AMP + Diphosphate + Pantothenate (R02473, EC 6.3.2.1). Catalysed by pantoate--beta-alanine ligase: panC (P6M73_02820).
- 5,6-Dihydrouracil <=> 3-Ureidopropionate. 5,6-Dihydrouracil + H2O <=> 3-Ureidopropionate (R02269, EC 3.5.2.2). Catalysed by dihydropyrimidinase: hydA (P6M73_16065).
- 3-Aminopropanal => beta-Alanine. 3-Aminopropanal + NAD+ + H2O <=> beta-Alanine + NADH + H+ (R00904, EC 1.2.1.3). Catalysed by aldehyde dehydrogenase (NAD+): P6M73_10100.
- 4-Aminobutyraldehyde => 4-Aminobutanoate. 4-Aminobutyraldehyde + NAD+ + H2O <=> 4-Aminobutanoate + NADH + H+ (R02549, EC 1.2.1.3). Catalysed by aldehyde dehydrogenase (NAD+): P6M73_10100.
